# Pentose and glucuronate interconversions - Oratosquilla oratoria (Japanese mantis shrimp)
KEGG pathway oot00040
Organism: Oratosquilla oratoria (Japanese mantis shrimp) (Eukaryotes > Animals > other Arthropods > Crustaceans)
Derived from the reference map by orthology, which does not show that the pathway is active here.
Only part of this genome's gene assignments is listed here.
Class: Metabolism > Carbohydrate metabolism

[Ascorbate biosynthesis, animals, glucose-1P => ascorbate (module M00129, partly present)]
Step 1: D-Glucose 1-phosphate => UDP-glucose. UTP + D-Glucose 1-phosphate <=> Diphosphate + UDP-glucose (R00289, EC 2.7.7.9). Catalysed by UTP--glucose-1-phosphate uridylyltransferase: UGP (143026677).
Step 2: UDP-glucose <=> UDP-glucuronate. UDP-glucose + H2O + 2 NAD+ <=> UDP-glucuronate + 2 NADH + 2 H+ (R00286, EC 1.1.1.22). Catalysed by UDPglucose 6-dehydrogenase: sgl (143024668).
Step 3: UDP-glucuronate <=> beta-D-Glucuronoside. UDP-glucuronate + ROH <=> UDP + beta-D-Glucuronoside (R01383, EC 2.4.1.17). Catalysed by glucuronosyltransferase: 143035516, 143035802.
Step 4: beta-D-Glucuronoside => D-Glucuronate. Reaction R01478.
Step 5: D-Glucuronate <=> L-Gulonate. L-Gulonate + NADP+ <=> D-Glucuronate + NADPH + H+ (R01481, EC 1.1.1.2). Catalysed by alcohol dehydrogenase (NADP+): 143018500.
Step 6: L-Gulonate => L-Gulono-1,4-lactone. Reaction R02933.
Step 7: L-Gulono-1,4-lactone => Ascorbate. Reaction R03184 then R00647 or R10053.

[Further reactions]
  D-Xylulose <=> D-Xylulose 5-phosphate. ATP + D-Xylulose <=> ADP + D-Xylulose 5-phosphate (R01639, EC 2.7.1.17). Catalysed by xylulokinase: 143034065.
  D-Glucuronate <=> D-Glucuronate 1-phosphate. ATP + D-Glucuronate <=> ADP + D-Glucuronate 1-phosphate (R01476, EC 2.7.1.43). Catalysed by glucuronokinase: 143037500.
  Xylitol <=> D-Xylose. Xylitol + NADP+ <=> D-Xylose + NADPH + H+ (R01431, EC 1.1.1.21). Catalysed by aldehyde reductase: 143035028.
  L-Arabitol <=> L-Arabinose. L-Arabitol + NAD+ <=> L-Arabinose + NADH + H+ (R01758, EC 1.1.1.21). Catalysed by aldehyde reductase: 143035028.
  L-Arabitol <=> L-Arabinose. L-Arabitol + NADP+ <=> L-Arabinose + NADPH + H+ (R01759, EC 1.1.1.21). Catalysed by aldehyde reductase: 143035028.
